Organism: Massilia eburnea. Proteins placed by automatic annotation (unreviewed entries).

Other members. Genes: GM658_20855 (A0A6L6QLN8)

Pathway: L-arabinan degradation (glycan metabolism) in Massilia eburnea.
